Organism: Microbacterium aerolatum. Proteins placed by automatic annotation (unreviewed entries).

Sub-pathway: D-fructose 6-phosphate from N-acetylneuraminate
Step 5 of 5: glucosamine-6-phosphate deaminase (EC 3.5.99.6). Genes: nagB (MAE01_21920, A0A511AG48)
  alpha-D-glucosamine 6-phosphate + H2O = beta-D-fructose 6-phosphate + NH4(+) [RHEA:12172]

Pathway: N-acetylneuraminate degradation (amino-sugar metabolism) in Microbacterium aerolatum.
